Urea cycle in Planococcus massiliensis DSM 28915
Subsystem of AGORA2 Planococcus massiliensis DSM 28915, a genome-scale metabolic model of Planococcus massiliensis DSM 28915, version 2.01. It holds 6 reactions and 14 genes.
Reactions are grouped by the subsystem they have in other AGORA2 strains.

reaction | equation | compartment | EC | gene rule | PMID
ACGS: N-acetylglutamate synthase | Acetyl-CoA + L-glutamate => N-acetyl-L-glutamate(2-) + CoA + H+ | cytoplasm | 2.3.1.1 | BN1080_RS03850 or BN1080_RS15790 or BN1080_RS10560 or BN1080_RS15910 or BN1080_RS14610 or BN1080_RS16455 or BN1080_RS01120 or BN1080_RS14760 | -
ACODAr: Acetylornithine deacetylase, reversible | N(2)-acetyl-L-ornithine + H2O <=> Acetate + Ornithine | cytoplasm | 3.5.1.14, 3.5.1.16 | BN1080_RS12440 or BN1080_RS13475 or BN1080_RS03695 | -
OCBT: ornithine carbamoyltransferase | Carbamoyl phosphate + Ornithine <=> L-citrulline + H+ + phosphate | cytoplasm | 2.1.3.3 | BN1080_RS00095 | -
ARGN: Arginase | L-arginine + H2O => Ornithine + Urea | cytoplasm | 3.5.3.1 | BN1080_RS16450 | -
G5SADs: L-Glutamate 5-Semialdehyde Dehydratase (Spontaneous) | L-Glutamate 5-semialdehyde => 1-Pyrroline-5-carboxylate + H2O + H+ | cytoplasm | - | - | -
SPMS: Spermidine Synthase | S-Adenosylmethioninamine + Putrescine => 5-Methylthioadenosine + H+ + Spermidine | cytoplasm | 2.5.1.16 | BN1080_RS03920 | -